Organism: Deinococcus xianganensis. Proteins placed by automatic annotation (unreviewed entries).

Sub-pathway: pyridoxal 5'-phosphate from pyridoxal
Step 1 of 1: pyridoxal kinase (EC 2.7.1.35). Genes: pdxY (GLX28_13820, A0A6I4YJH3)
  pyridoxal + ATP = pyridoxal 5'-phosphate + ADP + H(+) [RHEA:10224]

Sub-pathway: pyridoxal 5'-phosphate from pyridoxine 5'-phosphate
Step 1 of 1: pyridoxal 5'-phosphate synthase (EC 1.4.3.5). Genes: pdxH (GLX28_07900, A0A6I4YIJ2)
  pyridoxine 5'-phosphate + O2 = pyridoxal 5'-phosphate + H2O2 [RHEA:15149]
  pyridoxamine 5'-phosphate + O2 + H2O = pyridoxal 5'-phosphate + H2O2 + NH4(+) [RHEA:15817]

Pathway: pyridoxal 5'-phosphate salvage (cofactor metabolism) in Deinococcus xianganensis.
